(R)-pantothenate biosynthesis in Rhodococcus ruber BKS 20-38

Class: Cofactor biosynthesis. Proteins placed by automatic annotation (unreviewed entries).

Sub-pathway: (R)-pantoate from 3-methyl-2-oxobutanoate
Step 1 of 2: 3-methyl-2-oxobutanoate hydroxymethyltransferase (EC 2.1.2.11). Genes: panB (G352_15058, M2YN33)
  (6R)-5,10-methylene-5,6,7,8-tetrahydrofolate + 3-methyl-2-oxobutanoate + H2O = 2-dehydropantoate + (6S)-5,6,7,8-tetrahydrofolate [RHEA:11824]

Sub-pathway: beta-alanine from L-aspartate
Step 1 of 1: aspartate 1-decarboxylase (EC 4.1.1.11). Genes: panD (G352_09497, M2YUM3)
  L-aspartate + H(+) = beta-alanine + CO2 [RHEA:19497]

Sub-pathway: (R)-pantothenate from (R)-pantoate and beta-alanine
Step 1 of 1: pantoate--beta-alanine ligase (AMP-forming) (EC 6.3.2.1). Genes: panC (G352_09502, M2XXE3)
  (R)-pantoate + beta-alanine + ATP = (R)-pantothenate + AMP + diphosphate + H(+) [RHEA:10912]
